Organism: Olea europaea
Source: MapMan bin assignment (PLAZA 5.0)

Cleavage factor (2):
Oeu022376.1, Oeu046802.1

Polynucleotide kinase (3):
Oeu038310.1 Oeu038311.1 Oeu039559.2

Processing factor (2):
Oeu006429.1, Oeu054008.1

MapMan bin: Protein biosynthesis > ribosome biogenesis > rRNA biosynthesis > ITS2 rRNA removal
Identifier: 17.1.1.9
Parent bin: Protein biosynthesis > ribosome biogenesis > rRNA biosynthesis
Child terms with annotated genes: Protein biosynthesis > ribosome biogenesis > rRNA biosynthesis > ITS2 rRNA removal > pre-rRNA cleavage factor (LAS1) (2); Protein biosynthesis > ribosome biogenesis > rRNA biosynthesis > ITS2 rRNA removal > polynucleotide kinase (GRC3) (3); Protein biosynthesis > ribosome biogenesis > rRNA biosynthesis > ITS2 rRNA removal > rRNA processing factor (APUM24) (2)
